Organism: Pichia membranifaciens NRRL Y-2026. Proteins placed by automatic annotation (unreviewed entries).

Sub-pathway: L-alanine and anthranilate from L-kynurenine
Step 1 of 1: kynureninase (EC 3.7.1.3). Genes: BNA5 (PICMEDRAFT_73769, A0A1E3NFQ6)
  L-kynurenine + H2O = anthranilate + L-alanine + H(+) [RHEA:16813]
  3-hydroxy-L-kynurenine + H2O = 3-hydroxyanthranilate + L-alanine + H(+) [RHEA:25143]

Pathway: L-kynurenine degradation (amino-acid degradation) in Pichia membranifaciens NRRL Y-2026.
